Organism: Periconia macrospinosa. Proteins placed by automatic annotation (unreviewed entries).

Member: tetrahydrofolate synthase (EC 6.3.2.17). Genes: DM02DRAFT_652683 (A0A2V1DZ01)
  (6S)-5,6,7,8-tetrahydrofolyl-(gamma-L-Glu)(n) + L-glutamate + ATP = (6S)-5,6,7,8-tetrahydrofolyl-(gamma-L-Glu)(n+1) + ADP + phosphate + H(+) [RHEA:10580]
Other members. Genes: DM02DRAFT_579996 (A0A2V1EBR1)

Pathway: tetrahydrofolylpolyglutamate biosynthesis (cofactor biosynthesis) in Periconia macrospinosa.
